Glutathione metabolism - Fusobacterium watanabei
KEGG pathway fwt00480
Organism: Fusobacterium watanabei (Prokaryotes > Bacteria > Fusobacteriota > Fusobacterium)
Projected from a reference pathway through KEGG orthologs, so not all of it need apply to this organism.
Only part of this genome's gene assignments is listed here.
Class: Metabolism > Metabolism of other amino acids

Reactions:
Glutathione => Glutathione disulfide. Hydrogen peroxide + 2 Glutathione <=> Glutathione disulfide + 2 H2O (R00274, EC 1.11.1.9). Catalysed by glutathione peroxidase: btuE (CCUG74246_01940).
Cys-Gly => Glycine + L-Cysteine. Cys-Gly + H2O <=> L-Cysteine + Glycine (R00899, EC 3.4.11.1, 3.4.13.-). Catalysed by leucyl aminopeptidase: pepB (CCUG74246_01080); dipeptidase D: pepD (CCUG74246_04675).
R-S-Cysteinylglycine => S-Substituted L-cysteine + Glycine. R-S-Cysteinylglycine + H2O <=> S-Substituted L-cysteine + Glycine (R04951, EC 3.4.11.1, 3.4.13.-). Catalysed by leucyl aminopeptidase: pepB; dipeptidase D: pepD.
